KBase model GCF_000969905.1: genome-scale metabolic model of Methanosarcina vacuolata Z-761

The model has 768 reactions, 776 metabolites and 473 genes. Metabolites by compartment: cytosol 722, extracellular space 54.
The model file names no subsystems; reactions are grouped by the subsystem or pathway that their identifiers have in BiGG, VMH, KEGG or MetaCyc, so a group may be only a fragment of its pathway.

Subsystems (reactions, genes):
- Reactions with no subsystem: 154, 98
- Exchange and demand reactions: 56, 0
- Transport: 39, 37
- Purine metabolism: 38, 25
- Pyrimidine metabolism: 32, 23
- Porphyrin and chlorophyll metabolism: 30, 17
- Glycerophospholipid metabolism: 24, 5
- Phenylalanine, tyrosine and tryptophan biosynthesis: 19, 17
- Lipopolysaccharide biosynthesis: 18, 0
- Arginine and proline metabolism: 17, 13
- Glycolysis / Gluconeogenesis: 14, 14
- Cysteine and methionine metabolism: 13, 17
- Glycine, serine and threonine metabolism: 13, 15
- Fatty acid biosynthesis: 13, 5
- Histidine metabolism: 11, 10
- Nicotinate and nicotinamide metabolism: 11, 9
- Methane metabolism: 11, 25
- Ubiquinone and other terpenoid-quinone biosynthesis: 11, 5
- Pantothenate and CoA biosynthesis: 10, 6
- Terpenoid backbone biosynthesis: 10, 5
- Alanine, aspartate and glutamate metabolism: 10, 15
- Folate biosynthesis: 10, 4
- Lipopolysaccharide Biosynthesis / Recycling: 10, 0
- Riboflavin metabolism: 9, 5
- Valine, leucine and isoleucine biosynthesis: 9, 11
- Amino sugar and nucleotide sugar metabolism: 8, 11
- Inorganic Ion Transport and Metabolism: 7, 10
- Oxidative Phosphorylation: 6, 7
- Thiamine metabolism: 6, 6
- One carbon pool by folate: 6, 3
- Transport, Inner Membrane: 6, 3
- Streptomycin biosynthesis: 6, 5
- Citrate cycle (TCA cycle): 6, 5
- Fructose and mannose metabolism: 5, 5
- Vitamin B6 metabolism: 5, 6
- Glyoxylate and dicarboxylate metabolism: 5, 5
- Lysine biosynthesis: 5, 1
- Peptidoglycan biosynthesis: 5, 2
- Glycerolipid metabolism: 4, 4
- Pyruvate metabolism: 4, 4
- Pentose phosphate pathway: 4, 4
- Cofactor and Prosthetic Group Biosynthesis: 4, 6
- Inositol phosphate metabolism: 3, 2
- Fatty Acid Degradation: 3, 1
- Valine, leucine and isoleucine degradation: 3, 1
- beta-Alanine metabolism: 3, 1
- D-Glutamine and D-glutamate metabolism: 3, 0
- Transport, extracellular: 2, 2
- Taurine and hypotaurine metabolism: 2, 2
- Transport, Vacuolar: 2, 2
- superpathway of chorismate metabolism: 2, 1
- Lysine degradation: 2, 1
- Nitrogen metabolism: 2, 7
- Galactose metabolism: 2, 6
- Propanoate metabolism: 2, 2
- Glutathione metabolism: 2, 4
- adenosylcobalamin biosynthesis II (aerobic): 2, 1
- long-chain fatty acid activation: 2, 2
- Caffeine metabolism: 2, 0
- D-Alanine metabolism: 2, 0
- Lipid A-core biosynthesis (E. coli K-12): 2, 0
- Cell Envelope Biosynthesis: 2, 0
- (aminomethyl)phosphonate degradation: 1, 3
- Cysteine Metabolism: 1, 1
- Purine and Pyrimidine Biosynthesis: 1, 2
- Peptidoglycan Metabolism: 1, 2
- Synthesis and degradation of ketone bodies: 1, 1
- Pentose and glucuronate interconversions: 1, 1
- Oxidoreduction of electron transfer metabolites: 1, 9
- Starch and sucrose metabolism: 1, 2
- rubber biosynthesis: 1, 2
- Butanoate metabolism: 1, 2
- aerobic respiration I (cytochrome c): 1, 1
- Benzoate degradation: 1, 6
- Fatty acid elongation: 1, 1
- Tryptophan metabolism: 1, 1
- Central Metabolism: 1, 2
- Channel-type facilitator: 1, 4
- Nucleotide Metabolism: 1, 1
- arsenic detoxification (mammals): 1, 1
- Aminobenzoate degradation: 1, 2
- superpathway of histidine, purine, and pyrimidine biosynthesis: 1, 2
- pyruvate fermentation to ethanol II: 1, 1
- Alternate Carbon: 1, 1
- Fatty acid activation: 1, 2
- Phenylalanine metabolism: 1, 2
- superpathway of (Kdo)2-lipid A biosynthesis: 1, 0
- Teichoic acid biosynthesis: 1, 0
- L-leucine degradation I: 1, 0
- Valine, leucine, and isoleucine metabolism: 1, 0
- Threonine and Lysine Metabolism: 1, 0
- L-isoleucine degradation I: 1, 0
- Chloroalkane and chloroalkene degradation: 1, 0
- Fatty Acid Metabolism: 1, 0
- Toluene degradation: 1, 0
- L-lysine biosynthesis I: 1, 0
- heptadecane biosynthesis: 1, 0
- Sulfur metabolism: 1, 0
- superpathway of phospholipid biosynthesis I (bacteria): 1, 0
- Carbon fixation in photosynthetic organisms: 1, 0
- Fatty acid synthesis: 1, 0

Biomass reaction GramNegativeBiomass auto biomass: 35.5403 H2O + 40.1102 ATP + 0.00309647 NAD + 0.00309647 NADP + 0.00309647 CoA + 0.00309647 FAD + 0.00309647 Pyridoxal phosphate + 0.00309647 S-Adenosyl-L-methionine + 0.219088 L-Glutamate + 0.00309647 Heme + 0.00309647 Mn2+ + 0.50987 Glycine + 0.00309647 Zn2+ + 0.427934 L-Alanine + 0.135407 GTP + 0.285438 L-Lysine + 0.200831 L-Aspartate + 0.00309647 GSH + 0.00309647 Sulfate + 0.246697 L-Arginine + 0.0841036 CTP + 0.219088 L-Glutamine + 0.179456 L-Serine + 0.00309647 TPP + 0.00309647 Cu2+ + 0.127801 L-Methionine + 0.0908319 UTP + 0.00309647 Ca2+ + 0.0472019 L-Tryptophan + 0.154519 L-Phenylalanine + 0.120677 L-Tyrosine + 0.0761465 L-Cysteine + 0.00309647 Tetrahydrofolate + 0.00309647 Cl- + 0.375389 L-Leucine + 0.019323 dATP + 0.00309647 Putrescine + 0.0792636 L-Histidine + 0.184355 L-Proline + 0.200831 L-Asparagine + 0.00309647 Co2+ + 0.352233 L-Valine + 0.211073 L-Threonine + 0.00309647 Calomide + 0.00309647 10-Formyltetrahydrofolate + 0.00309647 K+ + 0.00309647 Riboflavin + 0.0127218 dGTP + 0.00309647 Mg + 0.00309647 Spermidine + 0.241799 L-Isoleucine + 0.00309647 5-Methyltetrahydrofolate + 0.0127218 dCTP + 0.019323 TTP + 0.00309647 Siroheme + 0.0250106 Bactoprenyl diphosphate + 0.00309647 Fe2+ + 0.00309647 fe3 + 0.00309647 ACP + 0.00309647 2-Demethylmenaquinone 8 + 0.0250106 core oligosaccharide lipid A + 0.00309647 Menaquinone 8 + 0.010648 phosphatidylethanolamine dioctadecanoyl + 0.010648 Phosphatidylglycerol dioctadecanoyl + 0.00309647 Ubiquinone-8 + 0.0250106 Peptidoglycan polymer (n subunits) + 0.010648 Diisoheptadecanoylphosphatidylethanolamine + 0.010648 Dianteisoheptadecanoylphosphatidylethanolamine + 0.010648 Diisoheptadecanoylphosphatidylglycerol + 0.010648 Dianteisoheptadecanoylphosphatidylglycerol + 0.010648 Stearoylcardiolipin (B. subtilis) + 0.010648 Isoheptadecanoylcardiolipin (B. subtilis) + 0.010648 Anteisoheptadecanoylcardiolipin (B. subtilis) + Protein biosynthesis + DNA replication + RNA transcription => 40 ADP + 39.9969 Phosphate + 0.484608 PPi + 40 H+ + 0.00309647 Dimethylbenzimidazole + 0.00309647 Cobinamide + Biomass + 0.00309647 apo-ACP + 0.0250106 Peptidoglycan polymer (n-1 subunits)